Organism: Vibrio aquaticus. Proteins placed by automatic annotation (unreviewed entries).

Member: glycerol-3-phosphate dehydrogenase [NAD(P)(+)] (EC 1.1.1.94); glycerol-3-phosphate dehydrogenase (NAD(+)) (EC 1.1.1.8). Genes: gpsA (EJ063_18655, A0A432CTF1)
  sn-glycerol 3-phosphate + NAD(+) = dihydroxyacetone phosphate + NADH + H(+) [RHEA:11092]
  sn-glycerol 3-phosphate + NADP(+) = dihydroxyacetone phosphate + NADPH + H(+) [RHEA:11096]

Pathway: glycerophospholipid metabolism (membrane lipid metabolism) in Vibrio aquaticus.
